Organism: Lotus japonicus
Source: MapMan bin assignment (PLAZA 5.0)

Genes assigned to this bin (6):
Lj4g0014059, Lj1g0002828, Lj5g0015952, Lj4g0013729, Lj2g0008449, Lj2g0022344

MapMan bin: Cytoskeleton organisation > microfilament network > actin polymerisation > formin actin filament elongation factor activities > group-II formin
Identifier: 20.2.2.6.2
Parent bin: Cytoskeleton organisation > microfilament network > actin polymerisation > formin actin filament elongation factor activities
